Target: Plek
Organism: Mus musculus (translated from human by orthology)
Identifier: Q9JHK5
Protein name: Pleckstrin

Regulation collected from pathway and interaction resources:
Prkca activates Plek [BEL-Large-Corpus, HPRD, NetworKIN, PhosphoNetworks, PhosphoSite, SIGNOR, iPTMnet, phosphoELM; PMID 17570479, 7559487, 8615792, 96007467, 15212693]
Acvr1 (Activin receptor type-1) acts on Plek [HPRD, PhosphoPoint; PMID 15761153]
Myc (Myc proto-oncogene protein) inhibits Plek [SPIKE; PMID 17093053]
Tgfbr1 (TGF-beta receptor type-1) acts on Plek [HPRD, PhosphoPoint; PMID 15761153]
Signalling regulators without a cited paper, each acts on Plek: Prkcb, Prkcd, Prkce, Prkcg [HPRD, PhosphoSite, phosphoELM]
Foxp3 (Forkhead box protein P3) regulates transcription of Plek [HTRIdb; PMID 20554955]
Gata1 (Erythroid transcription factor) induces transcription of Plek [ExTRI, NTNU.Curated; PMID 17628529]
Phosphorylation at Ser113 by Prkca [BEL-Large-Corpus, HPRD, KEA, PhosphoNetworks, PhosphoSite, SIGNOR, phosphoELM; PMID 17570479, 7559487, 8615792, 96007467, 15212693]; Prkca [SIGNOR; PMID 7559487]; Prkcb [HPRD, PhosphoSite, phosphoELM]; Prkcg [HPRD, PhosphoSite, phosphoELM]; Prkcd [HPRD, PhosphoSite, phosphoELM]; Prkce [HPRD, PhosphoSite, phosphoELM]
Phosphorylation at Thr114 by Prkca [HPRD, KEA, PhosphoNetworks, PhosphoSite, phosphoELM; PMID 17570479]; Prkcb [HPRD, PhosphoSite, phosphoELM]; Prkcg [HPRD, PhosphoSite, phosphoELM]; Prkcd [HPRD, PhosphoSite, phosphoELM]; Prkce [HPRD, PhosphoSite, phosphoELM]
Phosphorylation at Ser117 by Prkca [BEL-Large-Corpus, HPRD, KEA, PhosphoNetworks, PhosphoSite, SIGNOR, phosphoELM; PMID 17570479, 7559487, 8615792, 96007467, 15212693]; Prkca [SIGNOR; PMID 7559487, 8615792]; Prkcb [HPRD, PhosphoSite, phosphoELM]; Prkcg [HPRD, PhosphoSite, phosphoELM]; Prkcd [HPRD, PhosphoSite, phosphoELM]; Prkce [HPRD, PhosphoSite, phosphoELM]
Binding partners, no direction known: Inpp5a [HPRD, IntAct; PMID 8999861]; Plek [HINT, HPRD; PMID 16510979, 18034889, 8694752]